Organism: Danio rerio

Inferred computationally, by protein orthology, from the curated human pathway; names of forms and residue numbers follow that pathway's proteins.

Steps (the source gives no order):

Step 1: Mitochondrial recruitment of Drp1
DNM1L [cytosol] → DNM1L [mitochondrial outer membrane]
Activators (+): BCAP31(2-164) [endoplasmic reticulum membrane]
PMID: 12668660
Follows, from another pathway: Caspase mediated cleavage of BAP31

Step 2: Translocation of active caspase-8 to the mitochondrial membrane
active caspase-8 [cytosol] → active caspase-8 [mitochondrial outer membrane]
Where:
  active caspase-8 = complex of 2 Caspase-8 dimer
  Caspase-8 dimer = complex of Homologues of CASP8(385-479), Homologues of CASP8(217-374)
  Homologues of CASP8(385-479) = any of casp20(385-479), casp10(385-479)
  Homologues of CASP8(217-374) = any of casp20(217-374), casp10(217-374)
PMID: 15254227
Leads on, in another pathway, to: Caspase mediated cleavage of BAP31

Step 3: Nuclear translocation of catalytic domain of Mst3
STK24(1-325) (stk24b) [cytosol] → STK24(1-325) (stk24b) [nucleoplasm]
PMID: 12107159
Follows, from another pathway: Caspase-mediated cleavage of MST3

Participating genes (sub-pathways included) (48): A0A0R4IJE4, A0A140LGZ1, A0A140LH11, E7F5A4, E7F8J2, E7FAK0, E9QFU6, R4GEY3, acin1b, apc, bcap31, birc2, casp10, casp3a, casp6a, casp7, cdh1, ctnnb1, dffa, dffb, dnm1l, dsg2.1, dspa, fnta, gas2b, gsnb, h1-0, h1l1, histh1l1, hmgb1a, hmgb2a, kpnb1, lmna, lmnb1, oclna, pkp1b, prkcda, satb1a, si:ch73-368j24.11, si:ch73-368j24.12, si:ch73-74h11.1, si:dkey-23a13.17, sptan1, stk24b, stk26, viml, zgc:110425, zgc:153405

Name of the pathway: Apoptotic execution phase
Reactome R-DRE-75153; GO: execution phase of apoptosis (GO:0097194)

Parent pathway: Apoptosis
Sub-pathways:
- Apoptosis induced DNA fragmentation
- Apoptotic cleavage of cellular proteins

PMID: 12655297